Organism: Phytomonospora endophytica. Proteins placed by automatic annotation (unreviewed entries).

Member: beta-ketoacyl-[acyl-carrier-protein] synthase III (EC 2.3.1.180). Genes: fabH (HNR73_003410, A0A841FH56), fabH (HNR73_002330, A0A841FR96)
  malonyl-[ACP] + acetyl-CoA + H(+) = 3-oxobutanoyl-[ACP] + CO2 + CoA [RHEA:12080]
Member: beta-ketoacyl-[acyl-carrier-protein] synthase I (EC 2.3.1.41); beta-ketoacyl-[acyl-carrier-protein] synthase II (EC 2.3.1.179). Genes: HNR73_002328 (A0A841FKY8)
  a fatty acyl-[ACP] + malonyl-[ACP] + H(+) = a 3-oxoacyl-[ACP] + holo-[ACP] + CO2 [RHEA:22836]
  (9Z)-hexadecenoyl-[ACP] + malonyl-[ACP] + H(+) = 3-oxo-(11Z)-octadecenoyl-[ACP] + holo-[ACP] + CO2 [RHEA:55040]
Other members. Genes: acpP (HNR73_002329, A0A841FPI3)

Pathway: fatty acid biosynthesis (lipid metabolism) in Phytomonospora endophytica.
